Phytohormone action > cytokinin > transport
Panicum hallii, MapMan bin assignment (PLAZA 5.0)

Identifier: 11.4.4
Parent bin: Phytohormone action > cytokinin
Child terms with annotated genes: Phytohormone action > cytokinin > transport > cytokinin transporter (ABCG14) (1)

Phytohormone action > cytokinin > transport > cytokinin transporter (ABCG14) (1):
Pahal.6G045200
